Protoheme biosynthesis in Nothobranchius furzeri

Class: Porphyrin-containing compound metabolism. Proteins placed by automatic annotation (unreviewed entries).

Sub-pathway: protoheme from protoporphyrin-IX
Step 1 of 1: protoporphyrin ferrochelatase (EC 4.98.1.1). Genes: FECH (A0A8C6KWZ5)
  heme b + 2 H(+) = protoporphyrin IX + Fe(2+) [RHEA:22584]
